L-lysine degradation via saccharopine pathway in Candida albicans WO-1

Class: Amino-acid degradation. Proteins placed by automatic annotation (unreviewed entries).

Other members. Genes: CAWG_02039 (C4YMF9)
